Tetrahydrofolate biosynthesis in Sphingopyxis terrae subsp. ummariensis

Class: Cofactor biosynthesis. Proteins placed by automatic annotation (unreviewed entries).

Sub-pathway: 5,6,7,8-tetrahydrofolate from 7,8-dihydrofolate
Step 1 of 1: dihydrofolate reductase (EC 1.5.1.3). Genes: SAMN06295984_1175 (A0A1Y6EQV7)
  (6S)-5,6,7,8-tetrahydrofolate + NADP(+) = 7,8-dihydrofolate + NADPH + H(+) [RHEA:15009]

Not placed at a step:
Other members. Genes: SAMN06295984_0152 (A0A1Y6EEQ8), SAMN06295984_1174 (A0A1Y6EV11)
